MapMan bin: Chromatin organisation > DNA methylation > RNA-directed DNA methylation (RdDM) pathway > DNA methylation accessory complex (DDR) > component DMS3
Species: Oryza sativa Kitaake
Database: MapMan bin assignment (PLAZA 5.0)
Identifier: 12.5.1.14.2
Parent bin: Chromatin organisation > DNA methylation > RNA-directed DNA methylation (RdDM) pathway > DNA methylation accessory complex (DDR)

Genes assigned to this bin (1):
- OsKitaake01g095300
